Protein homeostasis > ubiquitin-proteasome system > ubiquitin-fold protein conjugation > RUB/NEDD8 conjugation (neddylation) > RUB conjugation E2 protein (RCE1)
Petunia axillaris, MapMan bin assignment (PLAZA 5.0)

Identifier: 19.2.2.3.3
Parent bin: Protein homeostasis > ubiquitin-proteasome system > ubiquitin-fold protein conjugation > RUB/NEDD8 conjugation (neddylation)

Genes assigned to this bin (5):
Peaxi162Scf00131g00141, Peaxi162Scf00057g00072, Peaxi162Scf02108g00011, Peaxi162Scf01327g00022, Peaxi162Scf00064g00328
